Fatty acid biosynthesis - Corynebacterium massiliense
KEGG pathway cmas00061
Organism: Corynebacterium massiliense (Prokaryotes > Bacteria > Actinomycetota > Corynebacterium)
The steps and any description are KEGG's general ones. This genome's genes are matched to them by orthology.
Class: Metabolism > Lipid metabolism

[Fatty acid biosynthesis, elongation (module M00083, complete in this genome)]
1. Acetyl-[acyl-carrier protein] + Malonyl-[acyl-carrier protein] => Acetoacetyl-[acp]. Acetyl-[acyl-carrier protein] + Malonyl-[acyl-carrier protein] <=> Acetoacetyl-[acp] + CO2 + Acyl-carrier protein (R04355, EC 2.3.1.-). Catalysed by fatty acid synthase, bacteria type: CMASS_08310.
2. Acetoacetyl-[acp] <=> (3R)-3-Hydroxybutanoyl-[acyl-carrier protein]. (3R)-3-Hydroxybutanoyl-[acyl-carrier protein] + NADP+ <=> Acetoacetyl-[acp] + NADPH + H+ (R04533, EC 1.1.1.100, 2.3.1.-). Catalysed by 3-oxoacyl-[acyl-carrier protein] reductase: ped (CMASS_07960); fatty acid synthase, bacteria type: CMASS_08310.
3. (3R)-3-Hydroxybutanoyl-[acyl-carrier protein] <=> But-2-enoyl-[acyl-carrier protein]. (3R)-3-Hydroxybutanoyl-[acyl-carrier protein] <=> But-2-enoyl-[acyl-carrier protein] + H2O (R04428, EC 2.3.1.-). Catalysed by fatty acid synthase, bacteria type: CMASS_08310.
4. But-2-enoyl-[acyl-carrier protein] <=> Butyryl-[acp]. Butyryl-[acp] + NAD+ <=> But-2-enoyl-[acyl-carrier protein] + NADH + H+ (R04429, EC 2.3.1.-). Catalysed by fatty acid synthase, bacteria type: CMASS_08310.
5. Butyryl-[acp] + Malonyl-[acyl-carrier protein] => 3-Oxohexanoyl-[acp]. Butyryl-[acp] + Malonyl-[acyl-carrier protein] <=> 3-Oxohexanoyl-[acp] + CO2 + Acyl-carrier protein (R04952, EC 2.3.1.-). Catalysed by fatty acid synthase, bacteria type: CMASS_08310.
6. 3-Oxohexanoyl-[acp] <=> (3R)-3-Hydroxyhexanoyl-[acyl-carrier protein]. (3R)-3-Hydroxyhexanoyl-[acyl-carrier protein] + NADP+ <=> 3-Oxohexanoyl-[acp] + NADPH + H+ (R04953, EC 1.1.1.100, 2.3.1.-). Catalysed by 3-oxoacyl-[acyl-carrier protein] reductase: ped; fatty acid synthase, bacteria type: CMASS_08310.
7. (3R)-3-Hydroxyhexanoyl-[acyl-carrier protein] <=> trans-Hex-2-enoyl-[acp]. (3R)-3-Hydroxyhexanoyl-[acyl-carrier protein] <=> trans-Hex-2-enoyl-[acp] + H2O (R04954, EC 2.3.1.-). Catalysed by fatty acid synthase, bacteria type: CMASS_08310.
8. trans-Hex-2-enoyl-[acp] <=> Hexanoyl-[acp]. Hexanoyl-[acp] + NAD+ <=> trans-Hex-2-enoyl-[acp] + NADH + H+ (R04955, EC 2.3.1.-). Catalysed by fatty acid synthase, bacteria type: CMASS_08310.
9. Hexanoyl-[acp] + Malonyl-[acyl-carrier protein] => 3-Oxooctanoyl-[acp]. Hexanoyl-[acp] + Malonyl-[acyl-carrier protein] <=> 3-Oxooctanoyl-[acp] + CO2 + Acyl-carrier protein (R04957, EC 2.3.1.-). Catalysed by fatty acid synthase, bacteria type: CMASS_08310.
10. 3-Oxooctanoyl-[acp] <=> (3R)-3-Hydroxyoctanoyl-[acyl-carrier protein]. (3R)-3-Hydroxyoctanoyl-[acyl-carrier protein] + NADP+ <=> 3-Oxooctanoyl-[acp] + NADPH + H+ (R04536, EC 1.1.1.100, 2.3.1.-). Catalysed by 3-oxoacyl-[acyl-carrier protein] reductase: ped; fatty acid synthase, bacteria type: CMASS_08310.
11. (3R)-3-Hydroxyoctanoyl-[acyl-carrier protein] <=> trans-Oct-2-enoyl-[acp]. (3R)-3-Hydroxyoctanoyl-[acyl-carrier protein] <=> trans-Oct-2-enoyl-[acp] + H2O (R04537, EC 2.3.1.-). Catalysed by fatty acid synthase, bacteria type: CMASS_08310.
12. trans-Oct-2-enoyl-[acp] <=> Octanoyl-[acp]. Octanoyl-[acp] + NAD+ <=> trans-Oct-2-enoyl-[acp] + NADH + H+ (R04958, EC 2.3.1.-). Catalysed by fatty acid synthase, bacteria type: CMASS_08310.
13. Octanoyl-[acp] + Malonyl-[acyl-carrier protein] => 3-Oxodecanoyl-[acp]. Octanoyl-[acp] + Malonyl-[acyl-carrier protein] <=> 3-Oxodecanoyl-[acp] + CO2 + Acyl-carrier protein (R04960, EC 2.3.1.-). Catalysed by fatty acid synthase, bacteria type: CMASS_08310.
14. 3-Oxodecanoyl-[acp] <=> (3R)-3-Hydroxydecanoyl-[acyl-carrier protein]. (3R)-3-Hydroxydecanoyl-[acyl-carrier protein] + NADP+ <=> 3-Oxodecanoyl-[acp] + NADPH (R04534, EC 1.1.1.100, 2.3.1.-). Catalysed by 3-oxoacyl-[acyl-carrier protein] reductase: ped; fatty acid synthase, bacteria type: CMASS_08310.
15. (3R)-3-Hydroxydecanoyl-[acyl-carrier protein] <=> trans-Dec-2-enoyl-[acp]. (3R)-3-Hydroxydecanoyl-[acyl-carrier protein] <=> trans-Dec-2-enoyl-[acp] + H2O (R04535, EC 2.3.1.-). Catalysed by fatty acid synthase, bacteria type: CMASS_08310.
16. trans-Dec-2-enoyl-[acp] <=> Decanoyl-[acp]. Decanoyl-[acp] + NAD+ <=> trans-Dec-2-enoyl-[acp] + NADH + H+ (R04961, EC 2.3.1.-). Catalysed by fatty acid synthase, bacteria type: CMASS_08310.
17. Decanoyl-[acp] + Malonyl-[acyl-carrier protein] => 3-Oxododecanoyl-[acp]. Decanoyl-[acp] + Malonyl-[acyl-carrier protein] <=> 3-Oxododecanoyl-[acp] + CO2 + Acyl-carrier protein (R04963, EC 2.3.1.-). Catalysed by fatty acid synthase, bacteria type: CMASS_08310.
18. 3-Oxododecanoyl-[acp] <=> (3R)-3-Hydroxydodecanoyl-[acyl-carrier protein]. (3R)-3-Hydroxydodecanoyl-[acyl-carrier protein] + NADP+ <=> 3-Oxododecanoyl-[acp] + NADPH + H+ (R04964, EC 1.1.1.100, 2.3.1.-). Catalysed by 3-oxoacyl-[acyl-carrier protein] reductase: ped; fatty acid synthase, bacteria type: CMASS_08310.
19. (3R)-3-Hydroxydodecanoyl-[acyl-carrier protein] <=> trans-Dodec-2-enoyl-[acp]. (3R)-3-Hydroxydodecanoyl-[acyl-carrier protein] <=> trans-Dodec-2-enoyl-[acp] + H2O (R04965, EC 2.3.1.-). Catalysed by fatty acid synthase, bacteria type: CMASS_08310.
20. trans-Dodec-2-enoyl-[acp] <=> Dodecanoyl-[acyl-carrier protein]. Dodecanoyl-[acyl-carrier protein] + NAD+ <=> trans-Dodec-2-enoyl-[acp] + NADH + H+ (R04724, EC 2.3.1.-). Catalysed by fatty acid synthase, bacteria type: CMASS_08310.
21. Dodecanoyl-[acyl-carrier protein] + Malonyl-[acyl-carrier protein] => 3-Oxotetradecanoyl-[acp]. Dodecanoyl-[acyl-carrier protein] + Malonyl-[acyl-carrier protein] <=> 3-Oxotetradecanoyl-[acp] + CO2 + Acyl-carrier protein (R04726, EC 2.3.1.-). Catalysed by fatty acid synthase, bacteria type: CMASS_08310.
22. 3-Oxotetradecanoyl-[acp] <=> (3R)-3-Hydroxytetradecanoyl-[acyl-carrier protein]. (3R)-3-Hydroxytetradecanoyl-[acyl-carrier protein] + NADP+ <=> 3-Oxotetradecanoyl-[acp] + NADPH + H+ (R04566, EC 1.1.1.100, 2.3.1.-). Catalysed by 3-oxoacyl-[acyl-carrier protein] reductase: ped; fatty acid synthase, bacteria type: CMASS_08310.
23. (3R)-3-Hydroxytetradecanoyl-[acyl-carrier protein] <=> trans-Tetradec-2-enoyl-[acp]. (3R)-3-Hydroxytetradecanoyl-[acyl-carrier protein] <=> trans-Tetradec-2-enoyl-[acp] + H2O (R04568, EC 2.3.1.-). Catalysed by fatty acid synthase, bacteria type: CMASS_08310.
24. trans-Tetradec-2-enoyl-[acp] <=> Tetradecanoyl-[acp]. Tetradecanoyl-[acp] + NAD+ <=> trans-Tetradec-2-enoyl-[acp] + NADH + H+ (R04966, EC 2.3.1.-). Catalysed by fatty acid synthase, bacteria type: CMASS_08310.
25. Tetradecanoyl-[acp] + Malonyl-[acyl-carrier protein] => 3-Oxohexadecanoyl-[acp]. Tetradecanoyl-[acp] + Malonyl-[acyl-carrier protein] <=> 3-Oxohexadecanoyl-[acp] + CO2 + Acyl-carrier protein (R04968, EC 2.3.1.-). Catalysed by fatty acid synthase, bacteria type: CMASS_08310.
26. 3-Oxohexadecanoyl-[acp] <=> (3R)-3-Hydroxypalmitoyl-[acyl-carrier protein]. (3R)-3-Hydroxypalmitoyl-[acyl-carrier protein] + NADP+ <=> 3-Oxohexadecanoyl-[acp] + NADPH + H+ (R04543, EC 1.1.1.100, 2.3.1.-). Catalysed by 3-oxoacyl-[acyl-carrier protein] reductase: ped; fatty acid synthase, bacteria type: CMASS_08310.
27. (3R)-3-Hydroxypalmitoyl-[acyl-carrier protein] <=> trans-Hexadec-2-enoyl-[acp]. (3R)-3-Hydroxypalmitoyl-[acyl-carrier protein] <=> trans-Hexadec-2-enoyl-[acp] + H2O (R04544, EC 2.3.1.-). Catalysed by fatty acid synthase, bacteria type: CMASS_08310.
28. trans-Hexadec-2-enoyl-[acp] <=> Hexadecanoyl-[acp]. Hexadecanoyl-[acp] + NAD+ <=> trans-Hexadec-2-enoyl-[acp] + NADH + H+ (R04969, EC 2.3.1.-). Catalysed by fatty acid synthase, bacteria type: CMASS_08310.

[Fatty acid biosynthesis, initiation (module M00082, partly present)]
1. Acetyl-CoA <=> Malonyl-CoA. ATP + Acetyl-CoA + HCO3- <=> ADP + Orthophosphate + Malonyl-CoA (R00742, EC 6.4.1.2). Catalysed by acetyl-CoA/propionyl-CoA/long-chain acyl-CoA carboxylase, biotin carboxylase, biotin carboxyl carrier protein: accA1 (CMASS_02370), cfiB2 (CMASS_02490).
2. Malonyl-CoA => Malonyl-[acyl-carrier protein]. Malonyl-CoA + Acyl-carrier protein <=> CoA + Malonyl-[acyl-carrier protein] (R01626, EC 2.3.1.-). Catalysed by fatty acid synthase, bacteria type: CMASS_08310.
3. From the substrate of step 1: Acetyl-CoA => Acetyl-[acyl-carrier protein]. Acetyl-CoA + Acyl-carrier protein <=> CoA + Acetyl-[acyl-carrier protein] (R01624, EC 2.3.1.-). Catalysed by fatty acid synthase, bacteria type: CMASS_08310.
4. Acetyl-[acyl-carrier protein] + Malonyl-[acyl-carrier protein] => Acetoacetyl-[acp]. Reaction R04355 (CMASS_08310), as in step 1 of module M00083.

[Further reactions]
Hexadecanoic acid => Palmitoyl-CoA. ATP + Hexadecanoic acid + CoA <=> AMP + Palmitoyl-CoA + Diphosphate (R01280, EC 6.2.1.3). Catalysed by long-chain-fatty-acid---CoA ligase: fadD (CMASS_01215), CMASS_07690.
3-Oxoacyl-[acyl-carrier protein] <=> (3R)-3-Hydroxyacyl-[acyl-carrier protein]. (3R)-3-Hydroxyacyl-[acyl-carrier protein] + NADP+ <=> 3-Oxoacyl-[acyl-carrier protein] + NADPH + H+ (R02767, EC 1.1.1.100). Catalysed by 3-oxoacyl-[acyl-carrier protein] reductase: ped.
Hexadecanoyl-[acp] + Malonyl-[acyl-carrier protein] => 3-Oxostearoyl-[acp]. Hexadecanoyl-[acp] + Malonyl-[acyl-carrier protein] <=> 3-Oxostearoyl-[acp] + Acyl-carrier protein + CO2 (R07762, EC 2.3.1.-). Catalysed by fatty acid synthase, bacteria type: CMASS_08310.
3-Oxostearoyl-[acp] <=> (3R)-3-Hydroxyoctadecanoyl-[acyl-carrier protein]. 3-Oxostearoyl-[acp] + NADPH + H+ <=> (3R)-3-Hydroxyoctadecanoyl-[acyl-carrier protein] + NADP+ (R07763, EC 1.1.1.100, 2.3.1.-). Catalysed by 3-oxoacyl-[acyl-carrier protein] reductase: ped; fatty acid synthase, bacteria type: CMASS_08310.
(3R)-3-Hydroxyoctadecanoyl-[acyl-carrier protein] <=> (2E)-Octadecenoyl-[acp]. (3R)-3-Hydroxyoctadecanoyl-[acyl-carrier protein] <=> (2E)-Octadecenoyl-[acp] + H2O (R07764, EC 2.3.1.-). Catalysed by fatty acid synthase, bacteria type: CMASS_08310.
(2E)-Octadecenoyl-[acp] <=> Octadecanoyl-[acyl-carrier protein]. (2E)-Octadecenoyl-[acp] + NADH + H+ <=> Octadecanoyl-[acyl-carrier protein] + NAD+ (R07765, EC 2.3.1.-). Catalysed by fatty acid synthase, bacteria type: CMASS_08310.
Hexadecanoyl-[acp] => Palmitoyl-CoA. Hexadecanoyl-[acp] + CoA <=> Palmitoyl-CoA + Acyl-carrier protein (R10700, EC 2.3.1.-). Catalysed by fatty acid synthase, bacteria type: CMASS_08310.
Long-chain fatty acid => Long-chain acyl-CoA. ATP + Long-chain fatty acid + CoA <=> AMP + Diphosphate + Long-chain acyl-CoA (R00390, EC 6.2.1.3). Catalysed by long-chain-fatty-acid---CoA ligase: fadD, CMASS_07690.
Malonyl-CoA + Acetyl-CoA => Long-chain acyl-CoA. Acetyl-CoA + n Malonyl-CoA + n NADPH + n NADH + 2n H+ <=> Long-chain acyl-CoA + n CoA + n CO2 + n NADP+ + n NAD+ + n H2O (R12328, EC 2.3.1.-). Catalysed by fatty acid synthase, bacteria type: CMASS_08310.

[Other genes on the map]
acpA (CMASS_07425): Acyl carrier protein [K02078]

[Modules complete in this genome]
beta-Oxidation, acyl-CoA synthesis (M00086)
Fatty acid biosynthesis, elongation (M00083)
